Organism: Izhakiella capsodis. Proteins placed by automatic annotation (unreviewed entries).

Sub-pathway: phosphatidate from CDP-diacylglycerol
Step 1 of 1: CDP-diacylglycerol diphosphatase (EC 3.6.1.26). Genes: SAMN05216516_11177 (A0A1I5ABX1), SAMN05216516_1152 (A0A1I5B780)
  a CDP-1,2-diacyl-sn-glycerol + H2O = a 1,2-diacyl-sn-glycero-3-phosphate + CMP + 2 H(+) [RHEA:15221]

Pathway: CDP-diacylglycerol degradation (phospholipid metabolism) in Izhakiella capsodis.
